Protein homeostasis > ubiquitin-proteasome system > ubiquitin-fold protein deconjugation > ubiquitin deconjugation > UBP deubiquitinase activities > deubiquitinase (UBP12-13)
Setaria viridis, MapMan bin assignment (PLAZA 5.0)

Identifier: 19.2.3.1.1.5
Parent bin: Protein homeostasis > ubiquitin-proteasome system > ubiquitin-fold protein deconjugation > ubiquitin deconjugation > UBP deubiquitinase activities

Genes assigned to this bin (4):
LOC117845303, LOC117867065, LOC117848201, LOC117858810
